One subsystem of EMBL GEMs Thermomonas hydrothermalis DSM 14834, a genome-scale metabolic model of Thermomonas hydrothermalis DSM 14834: 21 reactions and 15 genes.
The model file names no subsystems; reactions are grouped by the subsystem or pathway that their identifiers have in BiGG, VMH, KEGG or MetaCyc, so a group may be only a fragment of its pathway.

1. 3-deoxy -D-manno-octulosonic -acid 8-phosphate synthase, EC 2.5.1.55
   D-Arabinose 5-phosphate + H2O + Phosphoenolpyruvate => 3-Deoxy-D-manno-octulosonate 8-phosphate + Phosphate  (cytosol)
   Genes: WP_072754700.1

2. 3-deoxy-manno-octulosonate-8-phosphatase, EC 3.1.3.45
   H2O + 3-Deoxy-D-manno-octulosonate 8-phosphate => 3-Deoxy-D-manno-2-octulosonate + Phosphate  (cytosol)
   Genes: WP_072755817.1

3. 3-deoxy-manno-octulosonate cytidylyltransferase, EC 2.7.7.38
   CTP + 3-Deoxy-D-manno-2-octulosonate => CMP-3-deoxy-D-manno-octulosonate + Diphosphate  (cytosol)
   Genes: WP_072755455.1

4. 3-deoxy-D-manno-octulosonic acid transferase, EC 2.4.99.12
   CMP-3-deoxy-D-manno-octulosonate + 2,3,2'3'-Tetrakis(beta-hydroxymyristoyl)-D-glucosaminyl-1,6-beta-D-glucosamine 1,4'-bisphosphate => CMP + H+ + KDO-lipid IV(A)  (cytosol)
   Genes: WP_072755995.1

5. 3-deoxy-D-manno-octulosonic acid transferase, EC 2.4.99.13
   CMP-3-deoxy-D-manno-octulosonate + KDO-lipid IV(A) => CMP + H+ + KDO(2)-lipid IV(A)  (cytosol)
   Genes: WP_072755995.1

6. Endotoxin Synthesis (lauroyl transferase), EC 2.3.1.241
   Dodecanoyl-ACP (n-C12:0ACP) + KDO(2)-lipid IV(A) => Acyl carrier protein + KDO(2)-lipid IV(A) with laurate  (cytosol)
   Genes: WP_072755965.1

7. UDP-N-acetylglucosamine acyltransferase, EC 2.3.1.129
   (R)-3-Hydroxytetradecanoyl-[acyl-carrier protein] + UDP-N-acetyl-D-glucosamine <=> Acyl carrier protein + UDP-3-O-(3-hydroxytetradecanoyl)-N-acetylglucosamine  (cytosol)
   Genes: WP_072755403.1 or (WP_072755403.1 and WP_072756063.1)

8. UDP-3-O-acetylglucosamine deacetylase, EC 3.5.1.108
   H2O + UDP-3-O-(3-hydroxytetradecanoyl)-N-acetylglucosamine => Acetate + UDP-3-O-(3-hydroxytetradecanoyl)-D-glucosamine  (cytosol)
   Genes: WP_072754800.1

9. UDP-3-O-(3-hydroxymyristoyl)glucosamine acyltransferase, EC 2.3.1.191
   (R)-3-Hydroxytetradecanoyl-[acyl-carrier protein] + UDP-3-O-(3-hydroxytetradecanoyl)-D-glucosamine => Acyl carrier protein + H+ + UDP-2,3-bis(3-hydroxytetradecanoyl)glucosamine  (cytosol)
   Genes: WP_072755405.1

10. Lipid A disaccaride synthase, EC 2.4.1.182
   2,3-Bis(3-hydroxytetradecanoyl)-beta-D-glucosaminyl 1-phosphate + UDP-2,3-bis(3-hydroxytetradecanoyl)glucosamine => H+ + Lipid A Disaccharide + UDP  (cytosol)
   Genes: WP_084602341.1

11. Tetraacyldisaccharide 4'kinase, EC 2.7.1.130
   ATP + Lipid A Disaccharide => ADP + H+ + 2,3,2'3'-Tetrakis(beta-hydroxymyristoyl)-D-glucosaminyl-1,6-beta-D-glucosamine 1,4'-bisphosphate  (cytosol)
   Genes: WP_084602352.1

12. UDP-sugar hydrolase, EC 3.6.1.54
   H2O + UDP-2,3-bis(3-hydroxytetradecanoyl)glucosamine => 2 H+ + 2,3-Bis(3-hydroxytetradecanoyl)-beta-D-glucosaminyl 1-phosphate + UMP  (cytosol)
   Genes: WP_072755571.1 or WP_072755591.1

13. Endotoxin Synthesis (myristoyl transferase), EC 2.3.1.243
   KDO(2)-lipid IV(A) with laurate + Myristoyl-ACP (n-C14:0ACP) => Acyl carrier protein + KDO(2)-lipid (A)  (cytosol)

14. Lipid A transport via ABC system (periplasm)
   ATP [cytosol] + H2O [cytosol] + KDO(2)-lipid (A) [cytosol] => ADP [cytosol] + H+ [cytosol] + Phosphate [cytosol] + KDO(2)-lipid (A) [periplasm]
   Genes: WP_072755456.1 or WP_084602347.1

15. Phosphoethanolamine transferase (c-C16:1)
   KDO(2)-lipid (A) + Phosphatidylethanolamine (dihexadec-9enoyl, n-C16:1) => 1,2-Diacyl-sn-glycerol (dihexadec-9-enoyl, n-C16:1) + Phosphoethanolamine KDO(2)-lipid (A)  (periplasm)

16. Phosphoethanolamine lipid A transport via vector (periplasm to extracellular)
   Phosphoethanolamine KDO(2)-lipid (A) [periplasm] => Phosphoethanolamine KDO(2)-lipid (A) [extracellular space]

17. Phosphoethanolamine transferase (c-C16:1)
   KDO(2)-lipid (A) + Phosphatidylethanolamine (dioctadec-11-enoyl, n-C18:1) => 1,2-Diacyl-sn-glycerol (dioctadec-11-enoyl, n-C18:1) + Phosphoethanolamine KDO(2)-lipid (A)  (periplasm)

18. Endotoxin Synthesis (palmitoleoyl ACP)
   Cis-hexadec-9-enoyl-[acyl-carrier protein] (n-C16:1) + KDO(2)-lipid IV(A) => Acyl carrier protein + KDO(2)-lipid IV(A) with palmitoleoyl  (cytosol)
   Genes: WP_072755965.1

19. Endotoxin Synthesis (myristoyl transferase)
   KDO(2)-lipid IV(A) with palmitoleoyl + Myristoyl-ACP (n-C14:0ACP) => Acyl carrier protein + Cold adapted KDO(2)-lipid (A)  (cytosol)

20. Lipid (cold) A transport via ABC system (periplasm)
   ATP [cytosol] + H2O [cytosol] + Cold adapted KDO(2)-lipid (A) [cytosol] => ADP [cytosol] + H+ [cytosol] + Phosphate [cytosol] + Cold adapted KDO(2)-lipid (A) [periplasm]
   Genes: WP_072755456.1

21. Cold lipid A transport via vector (periplasm to extracellular)
   Cold adapted KDO(2)-lipid (A) [periplasm] => Cold adapted KDO(2)-lipid (A) [extracellular space]

Subsystem: Lipopolysaccharide Biosynthesis / Recycling